Aromatic amino acid biosynthesis in Bathymodiolus thermophilus thioautotrophic gill symbiont EPR9N

Genome GCF_003711265.1 (Gammaproteobacteria); 17 of 23 orthologous groups present.

- AroG1, 3-deoxy-D-arabino-heptulosonate 7-phosphate (DAHP) synthase (COG0722; EC 2.5.1.54): MS2017_RS08240 (WP_071563486.1, 355 aa)
- AroB, 3-dehydroquinate synthetase (COG0337; EC 4.2.3.4): MS2017_RS07765 (WP_122951834.1, 358 aa)
- AroQ, 3-dehydroquinate dehydratase (COG0757; EC 4.2.1.10): MS2017_RS00585 (WP_071564544.1, 146 aa)
- AroE, Shikimate 5-dehydrogenase (COG0169; EC 1.1.1.25): MS2017_RS04305 (WP_122951377.1, 270 aa)
- AroK, Shikimate kinase (COG0703; EC 2.7.1.71): MS2017_RS05690 (WP_122951553.1, 172 aa)
- AroA, 5-enolpyruvylshikimate-3-phosphate synthase (COG0128; EC 2.5.1.19): MS2017_RS04655 (WP_122951426.1, 433 aa)
- AroC, Chorismate synthase (COG0082; EC 4.2.3.5): MS2017_RS06305 (WP_122951634.1, 365 aa)
- PheA, Chorismate mutase (COG1605; EC 5.4.99.5): MS2017_RS04640 (WP_071565331.1, 358 aa)
- PheA2, Prephenate dehydratase (COG0077; EC 4.2.1.51): MS2017_RS04640 (WP_071565331.1, 358 aa)
- TyrA, Prephenate dehydrogenase (COG0287; EC 1.3.1.12): MS2017_RS04650 (WP_071565329.1, 283 aa)
- TrpE, Anthranilate/para-aminobenzoate synthases component I (COG0147): MS2017_RS02315 (WP_071564689.1, 486 aa), MS2017_RS05515 (WP_122951533.1, 432 aa)
- PabA, Anthranilate/para-aminobenzoate synthase component II (glutamine amidotransferase) (COG0512): MS2017_RS01485 (WP_071563502.1, 193 aa)
- TrpD, Anthranilate phosphoribosyltransferase glycosyltransferase domain (COG0547; EC 2.4.2.18): MS2017_RS03480 (WP_071564036.1, 354 aa), MS2017_RS09810 (WP_122952057.1, 339 aa)
- TrpF, Phosphoribosylanthranilate isomerase (COG0135; EC 5.3.1.24): MS2017_RS10760 (WP_122952182.1, 206 aa)
- TrpC, Indole-3-glycerol phosphate synthase (COG0134; EC 4.1.1.48): MS2017_RS08395 (WP_122951908.1, 265 aa)
- TrpA, Tryptophan synthase alpha chain (COG0159; EC 4.2.1.20): MS2017_RS10830 (WP_122952188.1, 266 aa)
- TrpB, Tryptophan synthase beta chain (COG0133; EC 4.2.1.20): MS2017_RS10775 (WP_071563459.1, 401 aa)
Not found in this genome: AroGA (COG2876), AroG2 (COG3200), AroD (COG0710), AroK2 (COG1685), AroH (COG4401), TrpB2 (COG1350)
